Pathway: Nitrogen metabolism - Serratia proteamaculans
KEGG pathway spe00910
Organism: Serratia proteamaculans (Prokaryotes > Bacteria > Enterobacteria > Serratia)
Genes are placed on KEGG's reference pathway by orthology. The organism may not use every step.
Class: Metabolism > Energy metabolism

The biological process of the nitrogen cycle is a complex interplay among different microorganisms catalyzing different reactions, where nitrogen is found in various oxidation states ranging from +5 in nitrate to -3 in ammonia. The core nitrogen cycle involves four reduction pathways and two oxidation pathways. Nitrogen fixation is the process of reducing atmospheric molecular nitrogen to ammonia, a biologically useful reduced form incorporated into amino acids and other vital compounds. The ability of fixing atmospheric nitrogen by the nitrogenase enzyme complex is present in restricted prokaryotes (diazotrophs). The other reduction pathways are assimilatory nitrate reduction and dissimilatory nitrate reduction both for conversion to ammonia, and denitrification. Denitrification is a respiration in which nitrate or nitrite is reduced as a terminal electron acceptor under low oxygen or anoxic conditions, producing gaseous nitrogen compounds (N2, NO and N2O) to the atmosphere. The two oxidation pathways are nitrification and anaerobic ammonium oxidation (anammox). Nitrification is the oxidation of ammonia (NH3) with oxygen into nitrite followed by the oxidation of nitrite into nitrate. The first step is performed by ammonia-oxidizing microorganisms (e.g., Nitrosomonas and Nitrosococcus) and the second step by nitrite-oxidizing microorganisms (e.g., Nitrobacter). Anammox is a biochemical process of oxidizing ammonium (NH4+) into dinitrogen gas (N2) using nitrite as an electron acceptor. It occurs in the anammoxosome, a membrane bound compartment inside the cytoplasm, of anammox bacteria (e.g., Planctomycetes).

## Genes
Spro_2898: nitrite transporter [K02575]
Spro_2909: nitrate-binding proteint [K15576]
Spro_2908: nitrate ABC transporter, inner membrane subunit [K15577]
Spro_2907: nitrate ABC transporter, ATPase subunits [K15578; EC 7.3.2.4]

## Compounds on the reference map, across all species
Oxygen; CO2; Ammonia; L-Glutamate; Formate; L-Glutamine; Nitrite; Carbamoyl phosphate; Hydroxylamine; Nitrate; HCO3-; Formamide; Nitric oxide; Nitrogen; Nitrile; Nitrous oxide; Cyanate; Carbamate; Hydrazine; Nitroalkane

## Modules complete in this genome
Assimilatory nitrate reduction, nitrate => ammonia (M00531)
Dissimilatory nitrate reduction, nitrate => ammonia (M00530)

## Related pathways
Arginine biosynthesis; Alanine, aspartate and glutamate metabolism; Cyanoamino acid metabolism; Glyoxylate and dicarboxylate metabolism; Methane metabolism; Other carbon fixation pathways
